Glycerophospholipid metabolism in Mesocricetibacter intestinalis

Class: Membrane lipid metabolism. Proteins placed by automatic annotation (unreviewed entries).

Member: glycerol-3-phosphate dehydrogenase [NAD(P)(+)] (EC 1.1.1.94); glycerol-3-phosphate dehydrogenase (NAD(+)) (EC 1.1.1.8). Genes: gpsA (EDC45_1297, A0A4R6VBJ2)
  sn-glycerol 3-phosphate + NAD(+) = dihydroxyacetone phosphate + NADH + H(+) [RHEA:11092]
  sn-glycerol 3-phosphate + NADP(+) = dihydroxyacetone phosphate + NADPH + H(+) [RHEA:11096]
